Organism: Chlamydomonas reinhardtii
Source: MapMan bin assignment (PLAZA 5.0)

Scaffolding component Sec13 (1):
CHLRE_17g715750v5

Scaffolding component Sec31 (1):
CHLRE_12g522450v5

Sec23/24 cargo adaptor subcomplex (3):
- CHLRE_02g091150v5 (uncharacterized protein)
- CHLRE_03g180850v5 (uncharacterized protein)
- CHLRE_01g035850v5 (uncharacterized protein)

MapMan bin: Vesicle trafficking > ER export trafficking > Coat protein II (COPII) coatomer machinery > coat protein complex
Identifier: 22.1.1.1
Parent bin: Vesicle trafficking > ER export trafficking > Coat protein II (COPII) coatomer machinery
Child terms with annotated genes: Vesicle trafficking > ER export trafficking > Coat protein II (COPII) coatomer machinery > coat protein complex > scaffolding component Sec13 (1); Vesicle trafficking > ER export trafficking > Coat protein II (COPII) coatomer machinery > coat protein complex > scaffolding component Sec31 (1); Vesicle trafficking > ER export trafficking > Coat protein II (COPII) coatomer machinery > coat protein complex > Sec23/24 cargo adaptor subcomplex (3)
